Organism: Azotobacter chroococcum NCIMB 8003. Proteins placed by automatic annotation (unreviewed entries).

Sub-pathway: L-valine from pyruvate
Step 1 of 4: acetolactate synthase (EC 2.2.1.6). Genes: ilvH (Achr_8170, A0A0C4WK18), ilvI (Achr_8160, A0A0C4WM90)
  2 pyruvate + H(+) = (2S)-2-acetolactate + CO2 [RHEA:25249]
Step 2 of 4: ketol-acid reductoisomerase (NADP(+)) (EC 1.1.1.86); ketol-acid reductoisomerase [NAD(P)(+)] (EC 1.1.1.383). Genes: ilvC (Achr_8180, A0A0C4WQ02)
  (2R)-2,3-dihydroxy-3-methylbutanoate + NADP(+) = (2S)-2-acetolactate + NADPH + H(+) [RHEA:22068]
  (2R,3R)-2,3-dihydroxy-3-methylpentanoate + NADP(+) = (S)-2-ethyl-2-hydroxy-3-oxobutanoate + NADPH + H(+) [RHEA:13493]
Step 3 of 4: dihydroxy-acid dehydratase (EC 4.2.1.9). Genes: ilvD (Achr_4040, A0A0C4WLB9)
  (2R,3R)-2,3-dihydroxy-3-methylpentanoate = (S)-3-methyl-2-oxopentanoate + H2O [RHEA:27694]
  (2R)-2,3-dihydroxy-3-methylbutanoate = 3-methyl-2-oxobutanoate + H2O [RHEA:24809]
Step 4 of 4: branched-chain-amino-acid transaminase (EC 2.6.1.42). Genes: ilvE (Achr_6890, A0A0C4WGN0)
  L-isoleucine + 2-oxoglutarate = (S)-3-methyl-2-oxopentanoate + L-glutamate [RHEA:24801]
  L-valine + 2-oxoglutarate = 3-methyl-2-oxobutanoate + L-glutamate [RHEA:24813]
  L-leucine + 2-oxoglutarate = 4-methyl-2-oxopentanoate + L-glutamate [RHEA:18321]

Pathway: L-valine biosynthesis (amino-acid biosynthesis) in Azotobacter chroococcum NCIMB 8003.
